L-phenylalanine biosynthesis in Chryseobacterium potabilaquae

Class: Amino-acid biosynthesis. Proteins placed by automatic annotation (unreviewed entries).

Sub-pathway: phenylpyruvate from prephenate
Step 1 of 1: prephenate dehydratase (EC 4.2.1.51); chorismate mutase (EC 5.4.99.5). Genes: pheA_1 (CHRY9293_00776, A0A6N4X130), pheA_2 (CHRY9293_02538, A0A6N4XAL8)
  prephenate + H(+) = 3-phenylpyruvate + CO2 + H2O [RHEA:21648]
  chorismate = prephenate [RHEA:13897]
